Organism: Lacunisphaera limnophila IG16b, genome GCF_001746835.1 (Verrucomicrobiota); 5 of 8 orthologous groups of one pathway present.

- PdxB, 4-phosphoerythronate dehydrogenase (COG1052; EC 1.1.1.290): Verru16B_RS08730 (WP_069961922.1, 329 aa)
- dxs, Deoxyxylulose-5-phosphate synthase (COG1154; EC 2.2.1.7): Verru16B_RS14090 (WP_069962875.1, 643 aa)
- pdxA, 4-hydroxy-L-threonine phosphate dehydrogenase PdxA (COG1995; EC 1.1.1.262): Verru16B_RS08600 (WP_069961900.1, 308 aa), Verru16B_RS11810 (WP_069962469.1, 331 aa)
- pdxJ, Pyridoxine 5'-phosphate synthase PdxJ (COG0854; EC 2.6.99.2): Verru16B_RS02195 (WP_069960755.1, 254 aa)
- pdxH, Pyridoxine/pyridoxamine 5'-phosphate oxidase (COG0259; EC 1.4.3.5): Verru16B_RS05110 (WP_069961277.1, 193 aa), Verru16B_RS05315 (WP_069961315.1, 212 aa)
Not found in this genome: pdxK (COG2240), SNZ1 (COG0214), SNZ2 (COG0311)

Pathway or system: Pyridoxal phosphate biosynthesis.
